Target: Sys1
Organism: Mus musculus (translated from human by orthology)
Evidence: text mining, prediction, high-throughput screens or automatic expansion of pathway diagrams; not curated as such by hand
Identifier: Q78S06
Protein name: Protein SYS1 homolog

Text-mined or predicted regulation:
- Transcription factors without a cited paper, each regulates transcription of Sys1: Cebpa, E2f1, Esr1, Ets1, Foxp1, Hnf4a, Tfap2c, Vdr [PAZAR, DoRothEA confidence D]; Ctcf [ARACNe-GTEx, ENCODE-proximal, PAZAR, DoRothEA confidence D]; Hoxa9 [ReMap, DoRothEA confidence D]; Nrf1, Rad21, Spi1 [ENCODE-proximal]; Stat1 [JASPAR, PAZAR, DoRothEA confidence C]